Lipopolysaccharide biosynthesis in Halomonas heilongjiangensis

Class: Bacterial outer membrane biogenesis. Proteins placed by automatic annotation (unreviewed entries).

Member: 3-deoxy-8-phosphooctulonate synthase (EC 2.5.1.55). Genes: kdsA (C1H66_11395, A0A2N7TMF5), kdsA (C1H66_06195, A0A2N7TQV8)
  D-arabinose 5-phosphate + phosphoenolpyruvate + H2O = 3-deoxy-alpha-D-manno-2-octulosonate-8-phosphate + phosphate [RHEA:14053]
Member: Kdo2-lipid IVA acyltransferase (EC 2.3.1.241). Genes: lpxL (C1H66_17065, A0A2N7TIJ5)
  an alpha-Kdo-(2->4)-alpha-Kdo-(2->6)-lipid IVA + a fatty acyl-[ACP] = an alpha-Kdo-(2->4)-alpha-Kdo-(2->6)-(acyl)-lipid IVA + holo-[ACP] [RHEA:69396]
